One subsystem of Photobacterium_phosphoreum_MAG_03_testmultiplegenomes (TheMEMOLab/SalmonMicrobialGenomeAtlas_SMGA), a genome-scale metabolic model of Photobacterium phosphoreum: 5 reactions and 7 genes.
The model file names no subsystems; reactions are grouped by the subsystem or pathway that their identifiers have in BiGG, VMH, KEGG or MetaCyc, so a group may be only a fragment of its pathway.

1. sn Glycero 3 phosphocholine glycerophosphohydrolase, EC 3.1.4.2, 3.1.4.46
   H2O + Sn-Glycero-3-phosphocholine => H+ + Glycerol 3-phosphate + Choline  (cytosol)
   Genes: Photobacterium_phosphoreum_MAG_03__testmultiplegenomes.RAST.CDS.2646

2. sn Glycerol 3 phosphate NAD plus 2 oxidoreductase, EC 1.1.1.8, 1.1.1.94
   Nicotinamide adenine dinucleotide + Glycerol 3-phosphate <=> H+ + Nicotinamide adenine dinucleotide - reduced + Dihydroxyacetone phosphate  (cytosol)
   Genes: Photobacterium_phosphoreum_MAG_03__testmultiplegenomes.RAST.CDS.4860 or Photobacterium_phosphoreum_MAG_03__testmultiplegenomes.RAST.CDS.368

3. sn Glycerol 3 phosphate NADP plus 2 oxidoreductase, EC 1.1.1.94
   Nicotinamide adenine dinucleotide phosphate + Glycerol 3-phosphate <=> H+ + Nicotinamide adenine dinucleotide phosphate - reduced + Dihydroxyacetone phosphate  (cytosol)
   Genes: Photobacterium_phosphoreum_MAG_03__testmultiplegenomes.RAST.CDS.4860 or Photobacterium_phosphoreum_MAG_03__testmultiplegenomes.RAST.CDS.368

4. sn Glycerol 3 phosphate acceptor 2 oxidoreductase, EC 1.1.5.3, 1.1.99.5
   H+ + Flavin adenine dinucleotide oxidized + Glycerol 3-phosphate <=> Flavin adenine dinucleotide reduced + Dihydroxyacetone phosphate  (cytosol)
   Genes: Photobacterium_phosphoreum_MAG_03__testmultiplegenomes.RAST.CDS.4960 or Photobacterium_phosphoreum_MAG_03__testmultiplegenomes.RAST.CDS.4961 or (Photobacterium_phosphoreum_MAG_03__testmultiplegenomes.RAST.CDS.602 or Photobacterium_phosphoreum_MAG_03__testmultiplegenomes.RAST.CDS.4926)

5. sn Glycero 3 phosphoethanolamine glycerophosphohydrolase, EC 3.1.4.2, 3.1.4.46
   H2O + Sn-Glycero-3-phosphoethanolamine => H+ + Glycerol 3-phosphate + Ethanolamine  (cytosol)
   Genes: Photobacterium_phosphoreum_MAG_03__testmultiplegenomes.RAST.CDS.2646

Genes: Photobacterium_phosphoreum_MAG_03__testmultiplegenomes.RAST.CDS.4860, Photobacterium_phosphoreum_MAG_03__testmultiplegenomes.RAST.CDS.368, Photobacterium_phosphoreum_MAG_03__testmultiplegenomes.RAST.CDS.4960, Photobacterium_phosphoreum_MAG_03__testmultiplegenomes.RAST.CDS.4961, Photobacterium_phosphoreum_MAG_03__testmultiplegenomes.RAST.CDS.602, Photobacterium_phosphoreum_MAG_03__testmultiplegenomes.RAST.CDS.4926, Photobacterium_phosphoreum_MAG_03__testmultiplegenomes.RAST.CDS.2646

Subsystem: Glycerophospholipid metabolism